Organism: Photorhabdus laumondii subsp. laumondii TTO1. Proteins placed by automatic annotation (unreviewed entries).

Sub-pathway: L-serine from 3-phospho-D-glycerate
Step 1 of 3: phosphoglycerate dehydrogenase (EC 1.1.1.95); 2-oxoglutarate reductase (EC 1.1.1.399). Genes: serA (plu3605, Q7N190)
  (2R)-3-phosphoglycerate + NAD(+) = 3-phosphooxypyruvate + NADH + H(+) [RHEA:12641]
  (R)-2-hydroxyglutarate + NAD(+) = 2-oxoglutarate + NADH + H(+) [RHEA:49612]
Step 3 of 3: phosphoserine phosphatase (EC 3.1.3.3). Genes: serB (plu0551, Q7N908)
  O-phospho-D-serine + H2O = D-serine + phosphate [RHEA:24873]
  O-phospho-L-serine + H2O = L-serine + phosphate [RHEA:21208]

Pathway: L-serine biosynthesis (amino-acid biosynthesis) in Photorhabdus laumondii subsp. laumondii TTO1.
